# Amino acid metabolism > biosynthesis > pyruvate family > pyruvate-derived amino acids > dihydroxy-acid dehydratase

Organism: Amborella trichopoda
Source: MapMan bin assignment (PLAZA 5.0)

Genes assigned to this bin (1):
- ATR0787G169

Identifier: 4.1.3.2.3
Parent bin: Amino acid metabolism > biosynthesis > pyruvate family > pyruvate-derived amino acids
